Organism: Oryza sativa ssp. indica
Source: MapMan bin assignment (PLAZA 5.0)

Structure (53):
OsR498G0100177500.01, OsR498G0100186800.01, OsR498G0100189400.01, OsR498G0100191200.01, OsR498G0100191700.01, OsR498G0101065300.01, OsR498G0101714900.01, OsR498G0102286500.01, OsR498G0102400500.01, OsR498G0102614900.01, OsR498G0203358000.01, OsR498G0203724800.01, OsR498G0204493100.01, OsR498G0204546200.01, OsR498G0305133100.01, OsR498G0305273100.01, OsR498G0305687300.01, OsR498G0305688000.01, OsR498G0306085700.01, OsR498G0306193100.01, OsR498G0306498800.01, OsR498G0306955700.01, OsR498G0307217700.01, OsR498G0407841500.01, OsR498G0408560100.01,
OsR498G0408671900.01, OsR498G0409163000.01, OsR498G0509598100.01, OsR498G0510923800.01, OsR498G0510992200.01, OsR498G0510997800.01, OsR498G0511383100.01, OsR498G0611565600.01, OsR498G0613336700.01, OsR498G0713643500.01, OsR498G0714525300.01, OsR498G0714525700.01, OsR498G0714537700.01, OsR498G0714708400.01, OsR498G0815025000.01, OsR498G0816116900.01, OsR498G0816362900.01, OsR498G0917518300.01, OsR498G0917898000.01, OsR498G0917924100.01, OsR498G0917927000.01, OsR498G0917976000.01, OsR498G1018731500.01, OsR498G1019111200.01, OsR498G1119442400.01,
OsR498G1221397600.01, OsR498G1221468200.01, OsR498G1221729000.01

Histone chaperone activities (23):
OsR498G0510871200.01 OsR498G0815045300.01 OsR498G1221506100.01 OsR498G0509873100.01 OsR498G0102506100.01 OsR498G0816046700.01 OsR498G0511311500.01 OsR498G0408696800.01 OsR498G0306639600.01 OsR498G0713977200.01 OsR498G0101872000.01 OsR498G0408082700.01 OsR498G0100286700.01 OsR498G0204170600.01 OsR498G0101866900.01 OsR498G0102463900.01 OsR498G0511263800.01 OsR498G0611631300.01 OsR498G0612927600.01 OsR498G0101782000.01 OsR498G0713430100.01 OsR498G0917882300.01 OsR498G0917968500.01

Post-translational histone modification (145):
OsR498G0102550900.01, OsR498G0511106300.01, OsR498G1222096800.01, OsR498G0815152000.01, OsR498G0204951900.01, OsR498G0102754300.01, OsR498G0713626200.01, OsR498G0305936700.01, OsR498G0713600100.01, OsR498G0204800000.01, OsR498G0714828800.01, OsR498G0509930700.01, OsR498G0816438400.01, OsR498G0713651900.01, OsR498G1220920500.01, OsR498G0612092700.01, OsR498G0307219100.01, OsR498G0815135700.01, OsR498G0713834800.01, OsR498G0612263300.01, OsR498G0305433600.01, OsR498G0409067400.01, OsR498G0102291300.01, OsR498G0917754700.01, OsR498G0100488100.01,
OsR498G1119406700.01, OsR498G0100031800.01, OsR498G0102551200.01, OsR498G1120394400.01, OsR498G0815305000.01, OsR498G0202926300.01, OsR498G0611593100.01, OsR498G0307214900.01, OsR498G0713608800.01, OsR498G0815444300.01, OsR498G0202870200.01, OsR498G0509797800.01, OsR498G0102140600.01, OsR498G1221306000.01, OsR498G0815792700.01, OsR498G0306967100.01, OsR498G0714581900.01, OsR498G0306639600.01, OsR498G0203218700.01, OsR498G0409425700.01, OsR498G0307023400.01, OsR498G0101436500.01, OsR498G0815826400.01, OsR498G0917341700.01, OsR498G0202872300.01,
OsR498G0510928200.01, OsR498G0511266300.01, OsR498G0203217600.01, OsR498G0511169800.01, OsR498G0916929800.01, OsR498G0102480200.01, OsR498G0917364300.01, OsR498G0307280200.01, OsR498G0202986600.01, OsR498G0408583100.01, OsR498G1222047000.01, OsR498G0816185300.01, OsR498G0714609300.01, OsR498G0815136100.01, OsR498G0407412900.01, OsR498G0612840200.01, OsR498G0100345600.01, OsR498G0714070300.01, OsR498G0306257900.01, OsR498G0511447400.01, OsR498G0101064300.01, OsR498G0306609600.01, OsR498G0509726000.01, OsR498G1120320200.01, OsR498G0204130100.01,
OsR498G0205029500.01, OsR498G0509674200.01, OsR498G0202829400.01, OsR498G1222097800.01, OsR498G1018527900.01, OsR498G0102071800.01, OsR498G0917051400.01, OsR498G0100539200.01, OsR498G0100427800.01, OsR498G0510928400.01, OsR498G0204626900.01, OsR498G0204589700.01, OsR498G0100313200.01, OsR498G0916903600.01, OsR498G0408649100.01, OsR498G0714672700.01, OsR498G0101258700.01, OsR498G1018443100.01, OsR498G0815135500.01, OsR498G0714563100.01, OsR498G0510857700.01, OsR498G0714712900.01, OsR498G0102542700.01, OsR498G0101979400.01, OsR498G0613350200.01,
OsR498G0101332700.01, OsR498G1221045200.01, OsR498G1018704600.01, OsR498G0407611500.01, OsR498G0917370900.01, OsR498G0407596300.01, OsR498G0409550500.01, OsR498G0101680700.01, OsR498G0917046800.01, OsR498G1221756600.01, OsR498G0714934900.01, OsR498G1119697600.01, OsR498G0100274900.01, OsR498G0611743800.01, OsR498G1221051500.01, OsR498G0917242800.01, OsR498G0714853000.01, OsR498G0916784100.01, OsR498G0815313700.01, OsR498G0714295500.01, OsR498G0204103100.01, OsR498G0307192700.01, OsR498G0816101500.01, OsR498G0815843500.01, OsR498G0714736300.01,
OsR498G0100208400.01, OsR498G0613272200.01, OsR498G0409216800.01, OsR498G1019087300.01, OsR498G0305218500.01, OsR498G0204336300.01, OsR498G0102073700.01, OsR498G0204599600.01, OsR498G0305293400.01, OsR498G0510395600.01, OsR498G0509961600.01, OsR498G0307101900.01, OsR498G0509650800.01, OsR498G0714791600.01, OsR498G0714960800.01, OsR498G0815393500.01, OsR498G0713574800.01, OsR498G0409325800.01, OsR498G0305793800.01, OsR498G0205045700.01

Nucleosome remodeling (81):
OsR498G0100163600.01, OsR498G0509723200.01, OsR498G0714357200.01, OsR498G0102291300.01, OsR498G0204997000.01, OsR498G1019190200.01, OsR498G0714700300.01, OsR498G1119415600.01, OsR498G0917766700.01, OsR498G0714842500.01, OsR498G1018842700.01, OsR498G0409543600.01, OsR498G0815349000.01, OsR498G0714738100.01, OsR498G0203016300.01, OsR498G0409326200.01, OsR498G0305955100.01, OsR498G0408442900.01, OsR498G0306998000.01, OsR498G0307257200.01, OsR498G0511266300.01, OsR498G0203143700.01, OsR498G0409456100.01, OsR498G0917917800.01, OsR498G0408770300.01,
OsR498G0408400500.01, OsR498G0100964000.01, OsR498G0511342000.01, OsR498G0102707300.01, OsR498G0713679800.01, OsR498G0307404300.01, OsR498G0714410700.01, OsR498G0407911800.01, OsR498G0204111200.01, OsR498G0714412700.01, OsR498G1018414400.01, OsR498G0204569400.01, OsR498G0510384700.01, OsR498G1119529300.01, OsR498G0714898800.01, OsR498G0714823900.01, OsR498G0307158500.01, OsR498G0815314100.01, OsR498G0816508900.01, OsR498G0611733400.01, OsR498G0101736100.01, OsR498G0101504200.01, OsR498G0408876500.01, OsR498G0100012100.01, OsR498G0713626200.01,
OsR498G0815135700.01, OsR498G0203542100.01, OsR498G1120101100.01, OsR498G1221039900.01, OsR498G1221568200.01, OsR498G0714963200.01, OsR498G0204822400.01, OsR498G0305070200.01, OsR498G0917520200.01, OsR498G0408621800.01, OsR498G0305449100.01, OsR498G0714894000.01, OsR498G0307227000.01, OsR498G0407446700.01, OsR498G1221879200.01, OsR498G0917882300.01, OsR498G0100274000.01, OsR498G0510138800.01, OsR498G0203975900.01, OsR498G0611743800.01, OsR498G0202841400.01, OsR498G0816218600.01, OsR498G0100258100.01, OsR498G0204678100.01, OsR498G0409543800.01,
OsR498G0203138300.01, OsR498G0306956300.01, OsR498G0611593100.01, OsR498G0916928900.01, OsR498G0102097400.01, OsR498G0306012500.01

DNA methylation (70):
OsR498G0100172800.01, OsR498G0100423700.01, OsR498G0100493800.01, OsR498G0100650800.01, OsR498G0100651200.01, OsR498G0101097500.01, OsR498G0101273200.01, OsR498G0101498300.01, OsR498G0101519900.01, OsR498G0101598900.01, OsR498G0101724300.01, OsR498G0102193500.01, OsR498G0203068700.01, OsR498G0203461500.01, OsR498G0203773700.01, OsR498G0203854800.01, OsR498G0203859700.01, OsR498G0204491200.01, OsR498G0305105900.01, OsR498G0305281500.01, OsR498G0305491700.01, OsR498G0306496600.01, OsR498G0306956900.01, OsR498G0307215300.01, OsR498G0407558600.01,
OsR498G0407952500.01, OsR498G0408027100.01, OsR498G0408258100.01, OsR498G0408603600.01, OsR498G0408725100.01, OsR498G0409279300.01, OsR498G0409315200.01, OsR498G0409534300.01, OsR498G0409540200.01, OsR498G0509563100.01, OsR498G0510060600.01, OsR498G0510805800.01, OsR498G0510806000.01, OsR498G0510945400.01, OsR498G0511085800.01, OsR498G0511141300.01, OsR498G0612023500.01, OsR498G0612368500.01, OsR498G0612408800.01, OsR498G0613010200.01, OsR498G0613261700.01, OsR498G0713637100.01, OsR498G0713912700.01, OsR498G0713955100.01, OsR498G0714154400.01,
OsR498G0714156900.01, OsR498G0715011500.01, OsR498G0815525200.01, OsR498G0815818100.01, OsR498G0816630800.01, OsR498G0916679400.01, OsR498G0917551000.01, OsR498G0917739600.01, OsR498G0917796500.01, OsR498G1018012600.01, OsR498G1018282200.01, OsR498G1018940300.01, OsR498G1019028300.01, OsR498G1119367200.01, OsR498G1120078800.01, OsR498G1120473300.01, OsR498G1220815400.01, OsR498G1220874000.01, OsR498G1221087400.01, OsR498G1221087800.01

Organelle machinery (6):
OsR498G0307086400.01, OsR498G1221725400.01, OsR498G0307097900.01, OsR498G0202897600.01, OsR498G0306253300.01, OsR498G1221689600.01

MapMan bin: Chromatin organisation
Identifier: 12
Child terms with annotated genes: Chromatin organisation > chromatin structure (53); Chromatin organisation > histone chaperone activities (23); Chromatin organisation > post-translational histone modification (145); Chromatin organisation > nucleosome remodeling (81); Chromatin organisation > DNA methylation (70); Chromatin organisation > organelle machinery (6)
